# Ribosome - Cyanobacterium aponinum
KEGG pathway can03010
Organism: Cyanobacterium aponinum (Prokaryotes > Bacteria > Cyanobacteriota > Cyanobacterium)
Derived from the reference map by orthology, which does not show that the pathway is active here.
Class: Genetic Information Processing > Translation

## Genes
  Cyan10605_R0010: 16S ribosomal RNA [K01977]
  Cyan10605_R0030: 16S ribosomal RNA [K01977]
  Cyan10605_R0039: 16S ribosomal RNA [K01977]
  Cyan10605_R0007: 23S ribosomal RNA [K01980]
  Cyan10605_R0027: 23S ribosomal RNA [K01980]
  Cyan10605_R0042: 23S ribosomal RNA [K01980]
  Cyan10605_R0006: 5S ribosomal RNA [K01985]
  Cyan10605_R0026: 5S ribosomal RNA [K01985]
  Cyan10605_R0043: 5S ribosomal RNA [K01985]
  Cyan10605_1530: SSU ribosomal protein S1P [K02945]
  Cyan10605_2317: SSU ribosomal protein S1P [K02945]
  Cyan10605_1107: SSU ribosomal protein S2P [K02967]
  Cyan10605_0519: SSU ribosomal protein S3P [K02982]
  Cyan10605_0231: SSU ribosomal protein S4P [K02986]
  Cyan10605_0509: SSU ribosomal protein S5P [K02988]
  Cyan10605_0064: SSU ribosomal protein S6P [K02990]
  Cyan10605_0411: SSU ribosomal protein S7P [K02992]
  Cyan10605_0512: SSU ribosomal protein S8P [K02994]
  Cyan10605_0497: SSU ribosomal protein S9P [K02996]
  Cyan10605_0408: SSU ribosomal protein S10P [K02946]
  Cyan10605_0502: SSU ribosomal protein S11P [K02948]
  Cyan10605_0412: SSU ribosomal protein S12P [K02950]
  Cyan10605_0503: SSU ribosomal protein S13P [K02952]
  Cyan10605_0042: SSU ribosomal protein S14P [K02954]
  Cyan10605_2514: SSU ribosomal protein S15P [K02956]
  Cyan10605_0174: SSU ribosomal protein S16P [K02959]
  Cyan10605_0516: SSU ribosomal protein S17P [K02961]
  Cyan10605_0155: SSU ribosomal protein S18P [K02963]
  Cyan10605_0521: SSU ribosomal protein S19P [K02965]
  Cyan10605_1566: SSU ribosomal protein S20P [K02968]
  Cyan10605_3017: SSU ribosomal protein S21P [K02970]
  Cyan10605_1347: 30S ribosomal protein 3 [K19032]
  Cyan10605_0198: LSU ribosomal protein L1P [K02863]
  Cyan10605_0522: LSU ribosomal protein L2P [K02886]
  Cyan10605_0525: LSU ribosomal protein L3P [K02906]
  Cyan10605_0524: LSU ribosomal protein L4P [K02926]
  Cyan10605_0513: LSU ribosomal protein L5P [K02931]
  Cyan10605_0511: LSU ribosomal protein L6P [K02933]
  Cyan10605_0893: LSU ribosomal protein L9P [K02939]
  Cyan10605_0156: LSU ribosomal protein L10P [K02864]
  Cyan10605_0197: LSU ribosomal protein L11P [K02867]
  Cyan10605_0157: LSU ribosomal protein L12P [K02935]
  Cyan10605_0498: LSU ribosomal protein L13P [K02871]
  Cyan10605_0515: LSU ribosomal protein L14P [K02874]
  Cyan10605_0508: LSU ribosomal protein L15P [K02876]
  Cyan10605_0518: LSU ribosomal protein L16P [K02878]
  Cyan10605_0500: LSU ribosomal protein L17P [K02879]
  Cyan10605_0510: LSU ribosomal protein L18P [K02881]
  Cyan10605_0194: LSU ribosomal protein L19P [K02884]
  Cyan10605_1576: LSU ribosomal protein L20P [K02887]
  Cyan10605_1095: LSU ribosomal protein L21P [K02888]
  Cyan10605_0520: LSU ribosomal protein L22P [K02890]
  Cyan10605_0523: LSU ribosomal protein L23P [K02892]
  Cyan10605_0514: LSU ribosomal protein L24P [K02895]
  Cyan10605_3160: LSU ribosomal protein L25P [K02897]
  Cyan10605_1096: LSU ribosomal protein L27P [K02899]
  Cyan10605_3061: LSU ribosomal protein L28P [K02902]
  Cyan10605_0517: LSU ribosomal protein L29P [K02904]
  Cyan10605_0496: LSU ribosomal protein L31P [K02909]
  Cyan10605_1826: LSU ribosomal protein L32P [K02911]
  Cyan10605_0154: LSU ribosomal protein L33P [K02913]
  Cyan10605_1143: LSU ribosomal protein L34P [K02914]
  Cyan10605_1577: LSU ribosomal protein L35P [K02916]
  Cyan10605_0504: LSU ribosomal protein L36P [K02919]
